# RNA processing > organelle machinery > pre-mRNA splicing > mitochondrial RNA splicing > group-II intron splicing > trans-splicing factor (OTP43)

Organism: Fragaria vesca
Source: MapMan bin assignment (PLAZA 5.0)

Genes assigned to this bin (1):
- FvH4_5g16320

Identifier: 16.11.4.2.1.6
Parent bin: RNA processing > organelle machinery > pre-mRNA splicing > mitochondrial RNA splicing > group-II intron splicing
